L-phenylalanine biosynthesis in Caenibius tardaugens NBRC 16725

Class: Amino-acid biosynthesis. Proteins placed by automatic annotation (unreviewed entries).

Sub-pathway: phenylpyruvate from prephenate
Step 1 of 1: prephenate dehydratase (EC 4.2.1.51). Genes: NT2_05_01530 (U3A3A3)
  prephenate + H(+) = 3-phenylpyruvate + CO2 + H2O [RHEA:21648]
